Polypeptide chain elongation in Thauera aminoaromatica

Class: Protein biosynthesis. Proteins placed by automatic annotation (unreviewed entries).

Other members. Genes: efp (Tmz1t_0132, C4ZKX1)
